Organism: Hordeum vulgare
Source: MapMan bin assignment (PLAZA 5.0)

Genes assigned to this bin (4):
Horvu_MOREX_2H01G147100, Horvu_MOREX_2H01G147300, Horvu_MOREX_2H01G147400, Horvu_MOREX_1H01G543900

MapMan bin: Protein biosynthesis > ribosome biogenesis > rRNA biosynthesis > post-transcriptional rRNA modification > methylation > C/D small nucleolar ribonucleoprotein (snoRNP) rRNA methylation complex > snoRNP scaffold component Nop56
Identifier: 17.1.1.2.1.5.2
Parent bin: Protein biosynthesis > ribosome biogenesis > rRNA biosynthesis > post-transcriptional rRNA modification > methylation > C/D small nucleolar ribonucleoprotein (snoRNP) rRNA methylation complex
